L-tryptophan biosynthesis in Choanephora cucurbitarum

Class: Amino-acid biosynthesis. Proteins placed by automatic annotation (unreviewed entries).

Sub-pathway: L-tryptophan from chorismate
Step 4 of 5: indole-3-glycerol-phosphate synthase (EC 4.1.1.48); phosphoribosylanthranilate isomerase (EC 5.3.1.24); anthranilate synthase (EC 4.1.3.27). Genes: trp1 (A0J61_04573, A0A1C7NF46)
  1-(2-carboxyphenylamino)-1-deoxy-D-ribulose 5-phosphate + H(+) = (1S,2R)-1-C-(indol-3-yl)glycerol 3-phosphate + CO2 + H2O [RHEA:23476]
  N-(5-phospho-beta-D-ribosyl)anthranilate = 1-(2-carboxyphenylamino)-1-deoxy-D-ribulose 5-phosphate [RHEA:21540]
  chorismate + L-glutamine = anthranilate + pyruvate + L-glutamate + H(+) [RHEA:21732]
Step 5 of 5: tryptophan synthase (EC 4.2.1.20). Genes: trp-3 (A0J61_03684, A0A1C7NGP8)
  (1S,2R)-1-C-(indol-3-yl)glycerol 3-phosphate + L-serine = D-glyceraldehyde 3-phosphate + L-tryptophan + H2O [RHEA:10532]

Not placed at a step:
Other members. Genes: trp3 (A0J61_09875, A0A1C7N431)
